Organism: Rattus norvegicus (translated from human by orthology)
Evidence: text mining, prediction, high-throughput screens or automatic expansion of pathway diagrams; not curated as such by hand

Text-mined or predicted regulation:
1. [this gene product] induces transcription of [this gene product] [ExTRI; PMID 14504237, 7645756]
2. Foxc2 (Forkhead box protein C2) induces transcription of [this gene product] [GEREDB; PMID 10364424]
3. Hoxa5 induces transcription of [this gene product] [GEREDB; PMID 11900462]
4. Nkx2-2 induces transcription of [this gene product] [ExTRI; PMID 14504237]
5. Transcription factors without a cited paper, each regulates transcription of [this gene product]: A0A8I5ZMQ8, Foxa1, Foxp1, Tfap2c [PAZAR, DoRothEA confidence D]; Suz12, Tcf12 [ENCODE-proximal]

Target: A0A8I6GM82
Identifier: A0A8I6GM82